# DREB3 targets

Organism: Solanum lycopersicum
Source: PlantRegMap
Method: promoter scan with the factor's binding motif, no further support

Genes with the motif in their promoter (799):
Solyc03g078620.1, mMDH2, Solyc09g050050.1, Solyc09g018320.1, Solyc05g014890.1, Solyc06g071020.2, Solyc11g032230.1, Solyc06g074810.2, Solyc00g082550.1, Solyc04g079550.2, Solyc10g009170.1, Solyc09g031940.1, Solyc06g072000.1, Solyc11g012700.1, Solyc07g041320.1, Solyc00g010110.1, Solyc03g058700.1, Solyc11g063580.1, Solyc03g007470.2, Solyc00g092880.1, Solyc00g006500.1, Solyc06g051280.1, MET1, GolS-1, Solyc00g042130.1,
Solyc03g063300.1, Solyc08g065130.1, Solyc02g078060.1, Solyc03g007970.1, Solyc00g068980.1, Solyc09g011860.2, Solyc08g065290.1, Solyc01g094620.2, Solyc09g075330.2, Solyc08g062540.1, Solyc01g049920.1, Solyc11g067340.1, Solyc08g016790.1, Solyc07g042260.2, Solyc01g067870.2, Solyc07g042390.1, Solyc09g018070.1, Solyc12g098520.1, Solyc02g093480.2, Solyc01g008760.2, Solyc01g008190.2, Solyc11g069140.1, Solyc10g080060.1, Solyc08g028770.1, Solyc06g024220.1,
Solyc07g015970.1, Solyc00g068970.2, Solyc10g076340.1, Solyc12g035170.1, Solyc05g014600.1, Solyc01g094760.2, Solyc07g065960.1, Solyc11g027660.1, Solyc04g015660.1, Solyc07g052570.2, Solyc12g027840.1, Solyc05g044550.1, Solyc03g063280.2, Solyc10g011880.1, Solyc06g043050.1, Solyc07g041210.2, Solyc10g076870.1, Solyc09g057750.1, Solyc09g016940.2, Solyc03g096710.1, Solyc01g058600.1, Solyc06g059750.2, Solyc10g036760.1, Solyc01g079730.1, Solyc02g032210.1,
Solyc03g111020.2, Solyc00g009040.2, Solyc09g060180.1, Solyc05g055630.2, Solyc12g006420.1, Solyc12g010250.1, Solyc03g097520.2, Solyc03g078250.1, Solyc01g059850.2, Solyc06g068760.2, Solyc05g045760.1, Solyc01g016940.1, Solyc07g042210.1, Solyc04g049700.1, Solyc00g019620.1, Solyc08g065990.2, Solyc10g005130.2, Solyc07g007210.2, Solyc11g006340.1, Solyc10g008610.1, Solyc12g098250.1, Solyc07g065850.2, Solyc03g078210.2, Solyc10g083540.1, Solyc05g051340.1,
Solyc03g044450.1, Solyc10g078640.1, Solyc03g097090.2, Solyc00g025530.1, Solyc00g038390.1, Solyc01g016720.2, Solyc12g098290.1, Solyc12g010760.1, Solyc03g034270.2, Solyc06g024410.1, Solyc11g005290.1, Solyc01g011070.1, Solyc06g050700.2, Solyc03g120000.2, Solyc12g009170.1, Solyc01g111640.2, Solyc06g051050.1, Solyc10g085610.1, Solyc01g022760.1, Solyc12g096510.1, Solyc00g112820.1, Solyc10g084970.1, Solyc04g025990.2, Solyc00g010930.1, Solyc01g108450.2,
Solyc00g121730.1, Solyc05g054520.2, Solyc12g044730.1, Solyc11g005260.1, Solyc06g071160.2, Solyc05g043400.1, Solyc12g099310.1, Solyc03g093200.2, Solyc00g008270.1, Solyc03g033900.1, Solyc08g081170.2, Solyc00g125270.1, Solyc06g051920.2, Solyc06g024330.1, Solyc05g010070.2, PMM, Solyc02g083330.1, Solyc04g076390.2, Solyc09g010440.2, Solyc12g062200.1, Solyc05g055990.2, Solyc09g066120.2, Solyc06g075110.2, Solyc00g130180.1, Solyc11g020980.1,
Solyc01g058300.1, Solyc08g022220.1, Solyc10g084530.1, Solyc00g028760.1, Solyc09g037140.1, Solyc00g112810.1, Solyc00g127540.1, Solyc01g095780.2, Solyc05g016020.1, Solyc00g024170.1, Solyc12g044800.1, Solyc09g010910.1, Solyc03g058660.1, Solyc10g005930.1, Solyc12g095830.1, Solyc11g005930.1, Solyc01g081010.2, Solyc03g112410.1, Solyc11g073040.1, Solyc11g068710.1, cdc5, Solyc02g083450.2, Solyc06g005270.1, Solyc07g051880.1, Solyc00g179640.1,
Solyc12g042920.1, Solyc03g115580.2, Solyc12g042110.1, Solyc02g090000.2, Solyc03g123630.2, Solyc06g024380.1, Solyc09g091260.2, Solyc08g082650.2, Solyc10g055700.1, Solyc12g098260.1, Solyc00g286020.1, Solyc04g047820.1, Solyc05g016350.1, Solyc11g062330.1, Solyc07g008970.2, Solyc01g080170.2, Solyc00g031500.1, Solyc03g118660.2, Solyc07g063920.2, Solyc01g105650.2, Solyc10g024350.1, Solyc10g083160.1, Solyc06g082880.1, Solyc06g008520.2, Solyc10g045090.1,
Solyc07g006100.2, Solyc01g081030.2, Solyc01g016390.2, Solyc00g006660.1, Solyc10g054090.1, Solyc06g051590.1, Solyc01g016910.1, Solyc05g051900.2, Solyc03g025740.2, Solyc09g008300.2, Solyc09g042550.1, Solyc04g051720.2, Solyc06g005770.1, Solyc10g084220.1, Solyc04g079060.2, Solyc06g071830.2, Solyc08g079750.2, Solyc03g033860.1, PE1, Solyc12g096380.1, Solyc01g068640.2, Solyc01g079380.1, Solyc06g073650.1, Solyc09g065970.1, Solyc10g084170.1,
Solyc02g062880.1, Solyc08g080360.2, Solyc11g071660.1, Solyc07g055400.1, Solyc00g012430.1, Solyc09g011240.2, Solyc12g098240.1, Solyc02g071440.2, Solyc09g009640.2, Solyc03g112440.1, Solyc09g010450.1, Solyc00g099570.1, Solyc10g084600.1, ARF17, Solyc08g013780.1, Solyc01g008310.2, Solyc00g135040.1, Solyc11g033260.1, Solyc11g061970.1, Solyc11g012570.1, Solyc01g106630.2, Solyc00g055960.1, Solyc06g069860.2, Solyc05g010250.1, Solyc00g124850.1,
Solyc05g015730.1, Solyc05g054690.2, Solyc00g125260.1, Solyc10g036750.1, Solyc05g009390.2, eIF(iso)4G, Solyc09g010240.1, Solyc01g110530.2, Solyc03g097370.2, Solyc06g064890.2, Solyc07g005580.2, Solyc04g015030.2, Solyc07g020830.1, CUL4, Solyc02g069910.1, Solyc05g055800.2, ABCI5, Solyc12g062710.1, Solyc05g045820.1, Solyc09g008400.2, Solyc05g046350.1, Solyc03g083560.1, Solyc03g044220.1, Solyc02g069170.1, Solyc03g083940.1,
Solyc03g031830.1, Solyc01g073900.2, Solyc10g079800.1, Solyc11g017440.1, Solyc09g011570.2, Solyc11g051220.1, Solyc10g081470.1, Solyc04g025200.2, Solyc06g035840.1, Solyc02g086020.1, Solyc04g028430.1, Solyc11g027640.1, Solyc01g106210.2, Solyc07g025330.1, Solyc01g068240.2, Solyc10g012020.1, Solyc02g005000.1, Solyc11g017320.1, Solyc06g073140.1, Solyc04g071210.1, Solyc10g007510.1, Solyc06g030440.1, Solyc04g082750.2, Solyc02g023970.2, Solyc00g113730.1,
Solyc00g135060.1, Solyc10g055330.1, Solyc00g030210.1, Solyc08g060940.1, Solyc02g085960.1, Solyc01g067280.2, Solyc06g024390.1, Solyc06g072610.2, Solyc08g006220.2, Solyc01g017530.1, Solyc00g022920.1, Solyc00g058280.1, Solyc01g009770.2, Solyc03g006340.2, Solyc03g065090.1, Solyc06g060500.1, Solyc04g040130.1, Solyc08g081990.2, Solyc07g047900.2, Solyc11g068670.1, Solyc04g039990.2, Solyc08g044530.1, Solyc09g083100.1, Solyc12g056180.1, Solyc11g069480.1,
Solyc10g007160.1, Solyc00g011180.1, Solyc09g075670.1, Solyc07g008810.1, Solyc12g098300.1, MADS1, Solyc00g031360.1, Solyc04g072240.2, Solyc04g071130.1, Solyc12g096700.1, Solyc08g074790.2, Solyc11g050940.1, Solyc11g072600.1, Solyc00g028550.1, Solyc01g067220.1, Solyc11g006930.1, Solyc00g120830.1, Solyc12g076320.1, Solyc12g027830.1, Solyc02g037520.1, Solyc05g016650.1, Solyc01g014290.1, Solyc02g030480.2, Solyc05g051790.2, Solyc12g010370.1,
Solyc11g027730.1, Solyc00g256710.1, Solyc05g016080.1, CycA3, Solyc11g071780.1, Solyc05g021350.1, Solyc02g076630.1, Solyc09g010830.2, Solyc02g064650.2, Solyc05g014580.2, Solyc02g068030.1, Solyc10g081590.1, Solyc11g030490.1, MST1, Solyc03g013420.1, Solyc12g099650.1, Solyc10g050910.1, Solyc04g005670.1, Solyc11g070180.1, Solyc01g108090.1, Solyc04g015220.2, Solyc07g005250.1, Solyc02g083250.2, Solyc04g010230.2, Solyc09g072770.1,
Solyc01g056370.2, NAC4, Solyc11g030580.1, Solyc05g054870.2, Solyc03g083360.2, Solyc02g084020.2, Solyc09g075830.2, Solyc11g012100.1, Solyc03g013270.1, Solyc03g081330.1, Solyc07g047910.1, Solyc09g010670.2, Solyc00g139760.1, Solyc08g066770.2, Solyc00g055970.1, Solyc04g016520.2, Solyc05g005040.2, Solyc11g065640.1, Solyc00g028520.1, Solyc00g026860.1, Solyc08g078440.2, Solyc10g018310.1, Solyc10g078280.2, Solyc11g008070.1, Solyc09g010690.2,
Solyc01g009610.2, Solyc03g046350.2, Solyc01g086690.2, Solyc12g017670.1, Solyc10g018100.1, Solyc05g008680.1, Solyc12g010180.1, Solyc03g118100.2, Solyc00g041220.1, Solyc02g094420.2, Solyc04g011680.1, Solyc10g080640.1, Solyc01g056640.1, Solyc02g092220.1, Solyc12g077490.1, Solyc09g059420.1, Solyc12g098280.1, Solyc03g078380.1, Solyc00g041200.1, Solyc00g088090.1, Solyc10g046980.1, Solyc02g092790.2, Solyc05g007800.2, Solyc08g066160.2, Solyc04g077270.2,
Solyc01g110230.1, Solyc02g080140.2, Solyc12g099820.1, Solyc01g016850.1, Solyc07g032500.1, Solyc00g012900.1, Solyc06g068550.2, Solyc03g051800.1, Solyc07g039360.1, Solyc08g078220.2, Solyc03g114920.1, Solyc06g025410.1, Solyc06g069380.2, Solyc06g066220.1, Solyc06g062410.1, Solyc07g041910.2, Solyc11g045510.1, Solyc00g008130.1, Solyc06g083940.1, Solyc01g057600.2, Solyc06g060070.2, Solyc06g072740.1, Solyc05g055810.2, Solyc02g049110.1, Solyc09g060120.1,
Solyc01g103430.2, Solyc01g066590.2, Solyc11g066510.1, Solyc08g015750.1, Solyc03g032000.2, Solyc06g072310.2, Solyc04g015830.2, Solyc00g024040.1, Solyc00g031050.1, Solyc06g024400.1, Solyc10g083640.1, Solyc00g046980.1, Solyc10g085930.1, AOC, Solyc01g098220.1, Solyc05g053320.1, Solyc00g110060.1, Solyc00g006690.2, Solyc00g031040.1, Solyc07g040940.2, Solyc12g044700.1, Solyc00g135050.1, Solyc06g074900.1, Solyc11g071910.1, Solyc03g033560.2,
Solyc01g101120.2, Solyc02g088070.2, Solyc06g051240.1, Solyc00g028110.1, Solyc00g095450.1, Solyc11g064800.1, Solyc00g069680.1, Solyc00g028540.1, Solyc08g007380.2, Solyc11g050770.1, Solyc05g005800.2, Solyc09g008940.2, Solyc05g007310.1, Solyc00g134830.1, Solyc06g011270.1, Solyc03g112040.1, Solyc04g074110.2, Solyc05g008410.1, Solyc00g009650.1, Solyc08g007910.2, Solyc07g025510.2, Solyc00g065630.1, Solyc10g074520.1, Solyc00g031060.1, Solyc01g007180.2,
Solyc00g008920.1, Solyc08g082670.2, Solyc11g056500.1, Solyc07g055100.2, Solyc04g007510.2, Solyc07g008010.2, Solyc06g024250.1, Solyc02g081140.2, Solyc12g094630.1, Solyc00g090640.1, Solyc10g079010.1, Solyc00g050020.1, Solyc12g098230.1, Solyc00g013170.1, Solyc00g006650.1, Solyc05g009560.2, Solyc05g046050.1, Solyc07g061850.1, Solyc12g006060.1, Solyc01g096100.2, Solyc03g118790.1, Solyc07g008650.2, Solyc03g112340.1, Solyc04g007420.2, Xpo1,
Solyc06g048770.2, Solyc06g048800.1, Solyc01g096990.2, Solyc05g016370.1, Solyc12g006190.1, Solyc03g083640.1, Solyc00g012800.1, Solyc01g057280.1, Solyc01g102460.2, Solyc05g005570.2, Solyc04g024820.1, Solyc09g014310.2, Solyc05g053880.2, Solyc12g095880.1, ABCI6, Solyc02g071900.2, Solyc06g083100.1, Solyc05g053490.2, Solyc12g013480.1, Solyc12g007280.1, Solyc04g008980.2, Solyc10g048180.1, Solyc00g010420.1, Solyc05g040090.1, Solyc06g053340.2,
Solyc03g111350.2, Solyc01g090720.2, Solyc11g066260.1, Solyc11g019960.1, Solyc00g088190.1, Solyc12g027620.1, Solyc04g077130.1, Solyc01g014560.2, Solyc03g113160.1, Solyc02g063090.2, Solyc03g044080.2, Solyc05g050460.1, Solyc02g088090.1, Solyc05g054970.2, Solyc00g013770.1, Solyc07g049620.1, Solyc09g055770.1, Solyc12g055870.1, Solyc05g045750.1, Solyc08g074410.2, Solyc11g062440.1, Solyc12g009160.1, Solyc05g044450.1, Solyc08g075980.1, Solyc07g056640.1,
Solyc00g010530.1, Solyc00g013320.1, Solyc05g009400.1, ERF2, Solyc09g010500.2, Solyc02g092760.2, Solyc01g110210.1, Solyc10g084700.1, Solyc06g005620.2, Solyc08g008190.2, Solyc06g005540.1, Solyc02g093990.2, Solyc02g062810.2, Solyc11g030500.1, Solyc00g110070.1, Solyc00g024690.1, SIZ1, Solyc09g082460.2, Solyc03g034460.2, Solyc09g010870.2, Solyc06g076050.2, Solyc02g021170.1, Solyc06g024340.1, Solyc00g015750.1, Solyc11g050700.1,
Solyc06g042930.1, Solyc09g018470.1, Solyc12g011460.1, Solyc07g066190.1, Solyc01g090080.1, Solyc09g014720.1, Solyc04g028580.1, Solyc06g065600.1, Solyc00g021650.1, Solyc02g070010.1, Solyc02g086110.2, Solyc05g016100.1, Solyc01g020110.1, Solyc08g005900.2, Solyc02g067910.1, Solyc06g036050.2, Solyc07g042460.1, Solyc09g074420.2, Solyc02g069270.2, Solyc05g010350.2, Solyc02g078230.1, Solyc06g008700.2, Solyc04g058020.1, Solyc08g065960.1, Solyc07g040770.1,
Solyc04g024770.1, Solyc11g056650.1, Solyc02g077620.1, Solyc11g066280.1, Solyc10g074690.1, Solyc00g031020.1, Solyc01g110220.1, Solyc03g121860.1, Solyc07g064300.2, Solyc07g042290.1, Solyc04g014730.2, Solyc10g084590.2, Solyc09g061270.2, Solyc10g045420.1, Solyc10g018090.1, Solyc00g031030.1, Solyc10g006840.2, Solyc08g082740.2, Solyc06g005550.1, Solyc00g009660.1, Solyc01g021700.1, Solyc06g068570.2, Solyc00g113740.1, Solyc04g058130.2, Solyc01g097640.2,
Solyc04g016160.2, Solyc11g065160.1, Solyc02g092870.1, Solyc02g062020.2, Solyc07g064700.2, Solyc00g313530.1, Solyc02g082070.2, ER69, Solyc03g115190.2, Solyc00g124840.1, Solyc01g008520.2, Solyc08g044520.1, Solyc00g025520.1, Solyc02g068080.2, Solyc10g081800.1, Solyc00g008260.1, Solyc02g082300.2, Solyc12g026420.1, Solyc11g027760.1, Solyc07g021570.1, Solyc06g084250.2, Solyc01g007930.2, Solyc03g114660.1, Solyc05g021370.1, Solyc03g059330.1,
Solyc11g068990.1, Solyc11g065370.1, Solyc10g085660.1, Solyc01g010610.1, Solyc07g009130.2, Solyc00g104200.1, Solyc01g056740.1, Solyc12g098270.1, Solyc09g005920.2, Solyc01g090590.2, Solyc02g071230.1, Solyc03g111460.1, Solyc12g005420.1, Solyc01g008380.1, Solyc00g102000.1, Solyc11g005300.1, Solyc05g024250.1, Solyc09g092040.2, Solyc00g055940.1, Solyc11g068640.1, Solyc11g012400.1, Solyc08g063000.2, Solyc03g044370.2, Solyc07g065470.2, Solyc04g080470.2,
Solyc00g012440.1, Solyc02g069090.2, LAT61, Solyc02g005600.1, Solyc02g014630.1, Solyc07g005080.1, Solyc11g013790.1, Solyc01g090670.2, Solyc08g074770.1, Solyc06g053160.2, Solyc04g009850.2, Solyc04g010290.2, Solyc08g081600.1, Solyc06g010050.1, Solyc10g079510.1, Solyc01g098480.1, Solyc11g027780.1, Solyc01g107860.2, Solyc06g074640.1, Solyc03g115940.2, Solyc00g050030.1, Solyc08g061150.1, Solyc08g082000.2, Solyc02g087540.1, Solyc01g009570.2,
Solyc04g064860.1, Solyc07g007720.2, Solyc12g011470.1, Solyc12g009610.1, Solyc04g040050.1, Solyc08g062000.1, Solyc10g079400.1, Solyc07g017290.2, Solyc00g008900.1, Solyc01g059990.2, Solyc00g286030.1, Solyc04g009870.1, Solyc08g067430.2, Solyc11g068700.1, Solyc03g123610.2, NDK, Solyc09g064420.2, ACAT3, Solyc11g040170.1, Solyc01g111060.2, Solyc04g079820.2, Solyc12g082790.1, Solyc09g011030.2, Solyc03g006510.2, Solyc12g088090.1,
Solyc00g080550.1, Solyc03g114710.2, Solyc11g018720.1, Solyc06g069250.1, Solyc02g083780.1, Solyc02g092950.2, Solyc10g079640.1, Solyc05g026050.2, Solyc00g145170.1, Solyc00g027970.1, Solyc00g025540.1, Solyc07g043690.1, Solyc03g006930.1, Solyc00g042120.1, Solyc02g094180.2, Solyc09g047890.1, Solyc09g037150.1, Solyc05g031610.1, Solyc07g064660.1, Solyc11g006560.1, Solyc07g032130.1, Solyc03g082610.1, Solyc02g065360.2, Solyc01g020250.1, Solyc11g051160.1,
Solyc11g020560.1, Solyc06g051660.1, Solyc12g035810.1, Solyc00g092870.1, F3'5'H, Solyc12g038860.1, Solyc05g039990.2, Solyc00g013160.1, Solyc02g067520.2, Solyc04g082710.2, Solyc02g079150.1, Solyc01g005480.2, Solyc07g064520.2, Solyc03g122250.2, Solyc10g079500.1, Solyc02g062000.2, Solyc01g098750.2, Solyc08g079440.1, Solyc01g009450.2, Solyc01g017590.1, Solyc12g056630.1, Solyc00g031370.1, Solyc01g088770.2, Solyc07g021320.2

Transcription factor gene: Solyc04g072900.1
Product: dehydration-responsive element binding protein 3
